# Base excision repair - Saccharomyces eubayanus
KEGG pathway seub03410
Organism: Saccharomyces eubayanus (Eukaryotes > Fungi > Ascomycetes > Saccharomycetes)
The steps and any description are KEGG's general ones. This genome's genes are matched to them by orthology.
Class: Genetic Information Processing > Replication and repair

[Genes]
DI49_4031: OGG1-like protein [K03660; EC 3.2.2.-, 4.2.99.18]
DI49_2359: NTG2-like protein [K10773; EC 3.2.2.-, 4.2.99.18]
DI49_0046: NTG1-like protein [K10773; EC 3.2.2.-, 4.2.99.18]
DI49_4068: UNG1-like protein [K03648; EC 3.2.2.27]
DI49_3263: APN1-like protein [K10771; EC 3.1.11.2]
DI49_1248: TDP1-like protein [K10862; EC 3.1.4.-]
DI49_5079: HNT3-like protein [K10863; EC 3.6.1.70, 3.6.1.71, 3.6.1.72]
DI49_5146: MIP1-like protein [K02332; EC 2.7.7.7]
DI49_0968: POL3-like protein [K02327; EC 2.7.7.7]
DI49_3022: POL31-like protein [K02328]
DI49_3049: POL32-like protein [K03504]
DI49_4485: POL2-like protein [K02324; EC 2.7.7.7]
DI49_5620: DPB2-like protein [K02325; EC 2.7.7.7]
DI49_0315: DPB4-like protein [K02326; EC 2.7.7.7]
DI49_2950: DLS1-like protein [K03506; EC 2.7.7.7]
DI49_1301: DPB3-like protein [K03506; EC 2.7.7.7]
DI49_1123: POL30-like protein [K04802]
DI49_5045: RFC1-like protein [K10754]
DI49_2311: RFC4-like protein [K10755]
DI49_3081: RFC2-like protein [K10755]
DI49_4457: RFC3-like protein [K10756]
DI49_1122: RFC5-like protein [K10756]
DI49_3264: RAD27-like protein [K04799; EC 3.1.-.-]
DI49_0914: CDC9-like protein [K10747; EC 6.5.1.1, 6.5.1.6, 6.5.1.7]
DI49_1550: MAG1-like protein [K01247; EC 3.2.2.21]
